# Lysine degradation - Vitreoscilla filiformis
KEGG pathway vff00310
Organism: Vitreoscilla filiformis (Prokaryotes > Bacteria > Betaproteobacteria > Vitreoscilla)
Genes are placed on KEGG's reference pathway by orthology. The organism may not use every step.
Class: Metabolism > Amino acid metabolism

## Reactions
  5-Aminopentanoate <=> 5-Oxopentanoate. 5-Aminopentanoate + 2-Oxoglutarate <=> 5-Oxopentanoate + L-Glutamate (R02274, EC 2.6.1.48). Catalysed by 4-aminobutyrate aminotransferase / (S)-3-amino-2-methylpropionate transaminase / 5-aminovalerate transaminase: VITFI_CDS3051.
  5-Oxopentanoate <=> Glutarate. 5-Oxopentanoate + NAD+ + H2O <=> Glutarate + NADH + H+ (R02401, EC 1.2.1.20). Catalysed by succinate-semialdehyde dehydrogenase / glutarate-semialdehyde dehydrogenase: VITFI_CDS3056.
  Glutarate => Glutaryl-CoA. Glutarate + Succinyl-CoA <=> Glutaryl-CoA + Succinate (R13035, EC 2.8.3.-). Catalysed by glutaryl-CoA transferase: VITFI_CDS2992.
  Glutaryl-CoA => Crotonoyl-CoA. Glutaryl-CoA + Electron-transferring flavoprotein <=> Crotonoyl-CoA + Reduced electron-transferring flavoprotein + CO2 (R02488, EC 1.3.8.6). Catalysed by glutaryl-CoA dehydrogenase: VITFI_CDS2991.
  Crotonoyl-CoA => (S)-3-Hydroxybutanoyl-CoA. (S)-3-Hydroxybutanoyl-CoA <=> Crotonoyl-CoA + H2O (R03026, EC 4.2.1.17). Catalysed by enoyl-CoA hydratase: VITFI_CDS3210.
  Acetoacetyl-CoA => Acetyl-CoA. 2 Acetyl-CoA <=> CoA + Acetoacetyl-CoA (R00238, EC 2.3.1.9). Catalysed by acetyl-CoA C-acetyltransferase: VITFI_CDS1170, VITFI_CDS1506, VITFI_CDS2052, VITFI_CDS3129.
  [Dihydrolipoyllysine-residue succinyltransferase] S-glutaryldihydrolipoyllysine => Glutaryl-CoA. Glutaryl-CoA + Enzyme N6-(dihydrolipoyl)lysine <=> CoA + [Dihydrolipoyllysine-residue succinyltransferase] S-glutaryldihydrolipoyllysine (R02571, EC 2.3.1.61). Catalysed by 2-oxoglutarate dehydrogenase E2 component (dihydrolipoamide succinyltransferase): VITFI_CDS2742.
  Enzyme N6-(dihydrolipoyl)lysine => Enzyme N6-(lipoyl)lysine. Enzyme N6-(dihydrolipoyl)lysine + NAD+ <=> Enzyme N6-(lipoyl)lysine + NADH + H+ (R07618, EC 1.8.1.4). Catalysed by dihydrolipoyl dehydrogenase: VITFI_CDS2438, VITFI_CDS2741.
  D-Lysine <=> 6-Amino-2-oxohexanoate. D-Lysine + 2-Oxo acid <=> 6-Amino-2-oxohexanoate + D-Amino acid (R02851, EC 2.6.1.21). Catalysed by D-alanine transaminase: VITFI_CDS1022.
